A KEGG organism pathway
Organism: Acidithiobacillus sp. YTS05 (Prokaryotes > Bacteria > other Pseudomonadota > Acidithiobacillus)
The steps and any description are KEGG's general ones. This genome's genes are matched to them by orthology.

[Reaction sequence 1]
1. 5-Phospho-alpha-D-ribose 1-diphosphate <=> 1-(5-Phospho-D-ribosyl)-ATP. 1-(5-Phospho-D-ribosyl)-ATP + Diphosphate <=> ATP + 5-Phospho-alpha-D-ribose 1-diphosphate (R01071, EC 2.4.2.17). Catalysed by ATP phosphoribosyltransferase: hisG (MQE22_02240); ATP phosphoribosyltransferase regulatory subunit: MQE22_07180.
2. 1-(5-Phospho-D-ribosyl)-ATP => Phosphoribosyl-AMP. 1-(5-Phospho-D-ribosyl)-ATP + H2O <=> Phosphoribosyl-AMP + Diphosphate (R04035, EC 3.6.1.31). Catalysed by phosphoribosyl-AMP cyclohydrolase / phosphoribosyl-ATP pyrophosphohydrolase: hisIE (MQE22_02205).
3. Phosphoribosyl-AMP => 5-(5-Phospho-D-ribosylaminoformimino)-1-(5-phosphoribosyl)-imidazole-4-carboxamide. Phosphoribosyl-AMP + H2O <=> 5-(5-Phospho-D-ribosylaminoformimino)-1-(5-phosphoribosyl)-imidazole-4-carboxamide (R04037, EC 3.5.4.19). Catalysed by phosphoribosyl-AMP cyclohydrolase / phosphoribosyl-ATP pyrophosphohydrolase: hisIE.
4. 5-(5-Phospho-D-ribosylaminoformimino)-1-(5-phosphoribosyl)-imidazole-4-carboxamide <=> N-(5'-Phospho-D-1'-ribulosylformimino)-5-amino-1-(5''-phospho-D-ribosyl)-4-imidazolecarboxamide (R04640, EC 5.3.1.16). Catalysed by phosphoribosylformimino-5-aminoimidazole carboxamide ribotide isomerase: hisA (MQE22_02215).
5. N-(5'-Phospho-D-1'-ribulosylformimino)-5-amino-1-(5''-phospho-D-ribosyl)-4-imidazolecarboxamide => D-erythro-1-(Imidazol-4-yl)glycerol 3-phosphate. N-(5'-Phospho-D-1'-ribulosylformimino)-5-amino-1-(5''-phospho-D-ribosyl)-4-imidazolecarboxamide + L-Glutamine <=> D-erythro-1-(Imidazol-4-yl)glycerol 3-phosphate + 1-(5'-Phosphoribosyl)-5-amino-4-imidazolecarboxamide + L-Glutamate (R04558, EC 4.3.2.10). Catalysed by imidazole glycerol-phosphate synthase subunit HisF: hisF (MQE22_02210); imidazole glycerol-phosphate synthase subunit HisH: hisH (MQE22_02220).
6. D-erythro-1-(Imidazol-4-yl)glycerol 3-phosphate => 3-(Imidazol-4-yl)-2-oxopropyl phosphate. D-erythro-1-(Imidazol-4-yl)glycerol 3-phosphate <=> 3-(Imidazol-4-yl)-2-oxopropyl phosphate + H2O (R03457, EC 4.2.1.19). Catalysed by imidazoleglycerol-phosphate dehydratase: hisB (MQE22_02225).
7. 3-(Imidazol-4-yl)-2-oxopropyl phosphate <=> L-Histidinol phosphate. L-Histidinol phosphate + 2-Oxoglutarate <=> 3-(Imidazol-4-yl)-2-oxopropyl phosphate + L-Glutamate (R03243, EC 2.6.1.9). Catalysed by histidinol-phosphate aminotransferase: hisC (MQE22_02230), hisC (MQE22_08320).
8. L-Histidinol phosphate => L-Histidinol. L-Histidinol phosphate + H2O <=> L-Histidinol + Orthophosphate (R03013, EC 3.1.3.15). Catalysed by histidinol-phosphatase: MQE22_05925.
9. L-Histidinol => L-Histidinal. L-Histidinol + NAD+ <=> L-Histidinal + NADH + H+ (R03012, EC 1.1.1.23). Catalysed by histidinol dehydrogenase: hisD (MQE22_02235).
10. L-Histidinal => L-Histidine. L-Histidinal + H2O + NAD+ <=> L-Histidine + NADH + H+ (R01163, EC 1.1.1.23). Catalysed by histidinol dehydrogenase: hisD.

[Further reactions]
- L-Glutamate + L-Cysteine => gamma-L-Glutamyl-L-cysteine. ATP + L-Glutamate + L-Cysteine <=> ADP + Orthophosphate + gamma-L-Glutamyl-L-cysteine (R00894, EC 6.3.2.2). Catalysed by glutamate---cysteine ligase: gshA (MQE22_12145).

Name of this pathway: Histidine metabolism - Acidithiobacillus sp. YTS05
KEGG pathway aciy00340
Class: Metabolism > Amino acid metabolism

[Modules complete in this genome]
- Histidine biosynthesis, PRPP => histidine (M00026)
